# Solute transport > carrier-mediated transport > DMT superfamily

Organism: Medicago truncatula
Source: MapMan bin assignment (PLAZA 5.0)

Solute transport > carrier-mediated transport > DMT superfamily > NST-TPT group (50):
Medtr3g094260, Medtr7g110380, Medtr4g131800, Medtr5g004620, Medtr0011s0320, Medtr2g070400, Medtr4g114360, Medtr3g096310, Medtr8g090130, Medtr3g049400, Medtr3g072380, Medtr3g070000, Medtr8g442650, Medtr7g076310, Medtr4g123900, Medtr5g081710, Medtr8g092190, Medtr4g018770, Medtr6g005480, Medtr4g063040, Medtr3g077640, Medtr5g038900, Medtr1g030320, Medtr2g022700, Medtr4g088350,
Medtr8g090230, Medtr4g113270, Medtr1g098240, Medtr5g099280, Medtr7g117060, Medtr1g100860, Medtr4g105630, Medtr4g018760, Medtr4g101860, Medtr3g462070, Medtr3g109070, Medtr2g094640, Medtr2g085160, Medtr2g029180, Medtr1g012590, Medtr3g463360, Medtr0662s0010, Medtr4g058860, Medtr3g095130, Medtr3g094270, Medtr2g096300, Medtr3g107470, Medtr1g116565, Medtr5g044220, Medtr1g026590

Solute transport > carrier-mediated transport > DMT superfamily > nucleobase cation transporter (UPS) (3):
Medtr5g045530, Medtr5g044710, Medtr5g045520

Solute transport > carrier-mediated transport > DMT superfamily > glutathione transporter (CLT) (3):
Medtr0028s0090, Medtr3g099780, Medtr5g089340

Solute transport > carrier-mediated transport > DMT superfamily > solute transporter (NIPA) (9):
Medtr1g015820 Medtr2g006070 Medtr3g083960 Medtr3g097220 Medtr4g074050 Medtr5g090020 Medtr6g033100 Medtr8g081650 Medtr8g095060

Solute transport > carrier-mediated transport > DMT superfamily > solute transporter (UmamiT) (89):
Medtr0096s0100, Medtr0103s0090, Medtr1g014510, Medtr1g014790, Medtr1g023180, Medtr1g030400, Medtr1g030580, Medtr1g030600, Medtr1g038560, Medtr1g051120, Medtr1g052205, Medtr1g068630, Medtr1g068720, Medtr1g070175, Medtr1g073980, Medtr1g073990, Medtr1g074020, Medtr1g074070, Medtr1g074120, Medtr1g074160, Medtr1g092700, Medtr1g114210, Medtr2g007260, Medtr2g007960, Medtr2g007970,
Medtr2g007990, Medtr2g016710, Medtr2g027030, Medtr2g065550, Medtr2g102340, Medtr3g012420, Medtr3g019050, Medtr3g063240, Medtr3g063250, Medtr3g072500, Medtr3g072520, Medtr3g072530, Medtr3g072560, Medtr3g090550, Medtr3g093450, Medtr3g095420, Medtr3g095440, Medtr3g095450, Medtr3g095460, Medtr3g112480, Medtr4g094340, Medtr4g094342, Medtr4g094348, Medtr4g094352, Medtr4g094360,
Medtr4g094362, Medtr4g100840, Medtr4g106720, Medtr4g129650, Medtr5g012650, Medtr5g021160, Medtr5g025290, Medtr5g025330, Medtr5g025340, Medtr5g025370, Medtr5g025400, Medtr5g034910, Medtr5g034930, Medtr5g034970, Medtr5g034980, Medtr5g034990, Medtr5g068790, Medtr5g069040, Medtr5g089390, Medtr6g007470, Medtr6g007740, Medtr6g007743, Medtr6g007747, Medtr6g007750, Medtr6g007753,
Medtr6g007757, Medtr6g007760, Medtr6g036450, Medtr6g081840, Medtr7g100050, Medtr7g111830, Medtr8g006010, Medtr8g006050, Medtr8g006090, Medtr8g006120, Medtr8g041390, Medtr8g072350, Medtr8g076800, Medtr8g092650

Solute transport > carrier-mediated transport > DMT superfamily > organic cation transporter (PUP) (11):
Medtr2g015470, Medtr5g065080, Medtr6g082540, Medtr7g080750, Medtr2g437580, Medtr8g024620, Medtr4g098900, Medtr3g099740, Medtr3g058660, Medtr2g437590, Medtr3g099750

Solute transport > carrier-mediated transport > DMT superfamily > solute transporter (TPPT) (6):
- Medtr7g104290
- Medtr7g058520
- Medtr1g012790
- Medtr7g104300
- Medtr7g006100
- Medtr7g006080

Identifier: 24.2.1
Parent bin: Solute transport > carrier-mediated transport
Child terms with annotated genes: Solute transport > carrier-mediated transport > DMT superfamily > NST-TPT group (50); Solute transport > carrier-mediated transport > DMT superfamily > nucleobase cation transporter (UPS) (3); Solute transport > carrier-mediated transport > DMT superfamily > glutathione transporter (CLT) (3); Solute transport > carrier-mediated transport > DMT superfamily > solute transporter (NIPA) (9); Solute transport > carrier-mediated transport > DMT superfamily > solute transporter (UmamiT) (89); Solute transport > carrier-mediated transport > DMT superfamily > organic cation transporter (PUP) (11); Solute transport > carrier-mediated transport > DMT superfamily > solute transporter (TPPT) (6)
